Organism: Davidia involucrata
Source: MapMan bin assignment (PLAZA 5.0)

Genes assigned to this bin (5):
Dinv13312, Dinv26667, Dinv32803, Dinv35710, Dinv37254

MapMan bin: Multi-process regulation > Rop-GTPase regulatory system > ROP GTPase effector activities > GTPase effector (RIP)
Identifier: 27.4.5.1
Parent bin: Multi-process regulation > Rop-GTPase regulatory system > ROP GTPase effector activities
